Pathway: Cytoskeleton in muscle cells - Vairimorpha ceranae
KEGG pathway nce04820
Organism: Vairimorpha ceranae (Eukaryotes > Fungi > Fungi incertae sedis > Microsporidia)
The steps and any description are KEGG's general ones. This genome's genes are matched to them by orthology.
Class: Cellular Processes > Cell motility

Genes
  NCER_101653: hypothetical protein [K10352]
  NCER_100143: hypothetical protein [K21433]
  NCER_101750: hypothetical protein [K01689; EC 4.2.1.11]
